Organism: Corchorus olitorius

Inferred computationally, by protein orthology, from the curated rice pathway; names of forms and residue numbers follow that pathway's proteins.

Steps (the source gives no order; links and order are inferred where one step's product is used by another):

(1) Expression of ELF3 (ABA-independent)
Outputs: Homologues of ELF3
Takes place in: nucleoplasm
Where:
  Homologues of ELF3 = any of A0A1R3IVK2, A0A1R3H7Y7
Next: step 2

(2) Expression of PRR37 (ABA-independent)
Outputs: Homologues of PRR73
Takes place in: nucleoplasm
Inhibited by: Mild drought [cytosol] | Homologues of ELF3
Where:
  Homologues of PRR73 = any of A0A1R3J9A0, A0A1R3K9B8
Next: step 4, step 5

(3) Expression of OsGI (ABA-independent)
Outputs: A0A1R3JV36
Takes place in: nucleoplasm
Activators (+): Mild drought [cytosol]
Next: step 4, step 5

(4) Expression of Ehd1 (ABA-independent)
Outputs: Homologues of Ehd1
Takes place in: nucleoplasm
Activators (+): A0A1R3JV36
Inhibited by: Homologues of PRR73
Where:
  Homologues of Ehd1 = any of A0A1R3GJX8, A0A1R3JE85, A0A1R3K9D7, A0A1R3IHG2, A0A1R3JGK0
Next: step 6

(5) Expression of Hd1 (ABA-independent)
Outputs: Homologues of Hd1
Takes place in: nucleoplasm
Activators (+): Homologues of PRR73
Inhibited by: A0A1R3JV36
Where:
  Homologues of Hd1 = any of A0A1R3GNP1, A0A1R3J728, A0A1R3KIG1
Next: step 6

(6) Expression of florigens (ABA-independent)
Outputs: A0A1R3H1J4
Takes place in: nucleoplasm
Activators (+): Homologues of Ehd1
Inhibited by: Homologues of Hd1

Members (14): A0A1R3GJX8, A0A1R3GNP1, A0A1R3H1J4, A0A1R3H7Y7, A0A1R3IHG2, A0A1R3IVK2, A0A1R3J728, A0A1R3J9A0, A0A1R3JE85, A0A1R3JGK0, A0A1R3JV36, A0A1R3K9B8, A0A1R3K9D7, A0A1R3KIG1

Name of the pathway: Drought escape (DE) via ABA-independent pathway
Plant Reactome R-COL-9928946

Parent pathway: Mild drought